alpha-Linolenic acid metabolism - Sphingomonas sp. KC8
KEGG pathway spkc00592
Organism: Sphingomonas sp. KC8 (Prokaryotes > Bacteria > Alphaproteobacteria > Sphingomonas)
The steps and any description are KEGG's general ones. This genome's genes are matched to them by orthology.
Class: Metabolism > Lipid metabolism

[Reactions]
  3-Oxo-OPC8-CoA => OPC6-CoA. OPC6-CoA + Acetyl-CoA <=> CoA + 3-Oxo-OPC8-CoA (R07891, EC 2.3.1.16). Catalysed by acetyl-CoA acyltransferase: KC8_01010, KC8_01045, KC8_18205.
  3-Oxo-OPC6-CoA => OPC4-CoA. OPC4-CoA + Acetyl-CoA <=> CoA + 3-Oxo-OPC6-CoA (R07895, EC 2.3.1.16). Catalysed by acetyl-CoA acyltransferase: KC8_01010, KC8_01045, KC8_18205.
  3-Oxo-OPC4-CoA => (+)-7-Isojasmonic acid CoA. (+)-7-Isojasmonic acid CoA + Acetyl-CoA <=> CoA + 3-Oxo-OPC4-CoA (R07899, EC 2.3.1.16). Catalysed by acetyl-CoA acyltransferase: KC8_01010, KC8_01045, KC8_18205.
